# Valine, leucine and isoleucine biosynthesis - Halobaculum roseum
KEGG pathway hre00290
Organism: Halobaculum roseum (Prokaryotes > Archaea > Methanobacteriota > Halobaculum)
Projected from a reference pathway through KEGG orthologs, so not all of it need apply to this organism.
Class: Metabolism > Amino acid metabolism

## Valine/isoleucine biosynthesis, pyruvate => valine / 2-oxobutanoate => isoleucine (module M00019, complete in this genome)
1) Pyruvate => (S)-2-Acetolactate. (S)-2-Acetolactate + CO2 <=> 2 Pyruvate (R00226, EC 2.2.1.6). Catalysed by acetolactate synthase I/II/III large subunit: K6T36_03840, ilvB (K6T36_14825); acetolactate synthase I/III small subunit: ilvN (K6T36_14830).
2) (S)-2-Acetolactate <=> 3-Hydroxy-3-methyl-2-oxobutanoic acid (R05071, EC 1.1.1.86). Catalysed by ketol-acid reductoisomerase: ilvC (K6T36_14835).
3) 3-Hydroxy-3-methyl-2-oxobutanoic acid <=> (R)-2,3-Dihydroxy-3-methylbutanoate. (R)-2,3-Dihydroxy-3-methylbutanoate + NADP+ <=> 3-Hydroxy-3-methyl-2-oxobutanoic acid + NADPH + H+ (R04440, EC 1.1.1.86). Catalysed by ketol-acid reductoisomerase: ilvC.
- Alternative to steps 2-3: (S)-2-Acetolactate => (R)-2,3-Dihydroxy-3-methylbutanoate. (R)-2,3-Dihydroxy-3-methylbutanoate + NADP+ <=> (S)-2-Acetolactate + NADPH + H+ (R04439, EC 1.1.1.86). Catalysed by ketol-acid reductoisomerase: ilvC.
4) (R)-2,3-Dihydroxy-3-methylbutanoate => 3-Methyl-2-oxobutanoic acid. (R)-2,3-Dihydroxy-3-methylbutanoate <=> 3-Methyl-2-oxobutanoic acid + H2O (R04441, EC 4.2.1.9). Catalysed by dihydroxy-acid dehydratase: ilvD (K6T36_06470).
5) 3-Methyl-2-oxobutanoic acid => L-Valine. L-Valine + 2-Oxoglutarate <=> 3-Methyl-2-oxobutanoic acid + L-Glutamate (R01214, EC 2.6.1.42). Catalysed by branched-chain amino acid aminotransferase: K6T36_10215, K6T36_13275.
6) New starting compound: 2-Oxobutanoate => (S)-2-Aceto-2-hydroxybutanoate. Pyruvate + 2-Oxobutanoate <=> (S)-2-Aceto-2-hydroxybutanoate + CO2 (R08648, EC 2.2.1.6). Catalysed by acetolactate synthase I/II/III large subunit: K6T36_03840, ilvB; acetolactate synthase I/III small subunit: ilvN.
7) (S)-2-Aceto-2-hydroxybutanoate <=> (R)-3-Hydroxy-3-methyl-2-oxopentanoate (R05069, EC 1.1.1.86). Catalysed by ketol-acid reductoisomerase: ilvC.
8) (R)-3-Hydroxy-3-methyl-2-oxopentanoate <=> (R)-2,3-Dihydroxy-3-methylpentanoate. (R)-2,3-Dihydroxy-3-methylpentanoate + NADP+ <=> (R)-3-Hydroxy-3-methyl-2-oxopentanoate + NADPH + H+ (R05068, EC 1.1.1.86). Catalysed by ketol-acid reductoisomerase: ilvC.
9) (R)-2,3-Dihydroxy-3-methylpentanoate => (S)-3-Methyl-2-oxopentanoic acid. (R)-2,3-Dihydroxy-3-methylpentanoate <=> (S)-3-Methyl-2-oxopentanoic acid + H2O (R05070, EC 4.2.1.9). Catalysed by dihydroxy-acid dehydratase: ilvD.
10) (S)-3-Methyl-2-oxopentanoic acid => L-Isoleucine. L-Isoleucine + 2-Oxoglutarate <=> (S)-3-Methyl-2-oxopentanoic acid + L-Glutamate (R02199, EC 2.6.1.42). Catalysed by branched-chain amino acid aminotransferase: K6T36_10215, K6T36_13275.

## Leucine biosynthesis, 2-oxoisovalerate => 2-oxoisocaproate (module M00432, complete in this genome)
1) 3-Methyl-2-oxobutanoic acid + Acetyl-CoA => alpha-Isopropylmalate. alpha-Isopropylmalate + CoA <=> Acetyl-CoA + 3-Methyl-2-oxobutanoic acid + H2O (R01213, EC 2.3.3.13). Catalysed by 2-isopropylmalate synthase: K6T36_14820.
2) alpha-Isopropylmalate <=> (2R,3S)-3-Isopropylmalate. alpha-Isopropylmalate <=> 2-Isopropylmaleate + H2O (R03968, EC 4.2.1.33). Catalysed by 3-isopropylmalate/(R)-2-methylmalate dehydratase large subunit: leuC (K6T36_14845); 3-isopropylmalate/(R)-2-methylmalate dehydratase small subunit: K6T36_14850. Then: (2R,3S)-3-Isopropylmalate <=> 2-Isopropylmaleate + H2O (R04001, EC 4.2.1.33). Catalysed by 3-isopropylmalate/(R)-2-methylmalate dehydratase large subunit: leuC; 3-isopropylmalate/(R)-2-methylmalate dehydratase small subunit: K6T36_14850.
3) (2R,3S)-3-Isopropylmalate => 4-Methyl-2-oxopentanoate. (2R,3S)-3-Isopropylmalate + NAD+ <=> (2S)-2-Isopropyl-3-oxosuccinate + NADH + H+ (R04426, EC 1.1.1.85). Catalysed by 3-isopropylmalate dehydrogenase: K6T36_14855. Then: 4-Methyl-2-oxopentanoate + CO2 <=> (2S)-2-Isopropyl-3-oxosuccinate (R01652). Non-enzymatic.

## Isoleucine biosynthesis, pyruvate => 2-oxobutanoate (module M00535, partly present)
1) Pyruvate => (R)-2-Methylmalate. Reaction R07399. No gene is listed for this step.
2) (R)-2-Methylmalate => 2-Methylmaleate. (R)-2-Methylmalate <=> 2-Methylmaleate + H2O (R03896, EC 4.2.1.35). Catalysed by 3-isopropylmalate/(R)-2-methylmalate dehydratase large subunit: leuC; 3-isopropylmalate/(R)-2-methylmalate dehydratase small subunit: K6T36_14850.
3) 2-Methylmaleate => D-erythro-3-Methylmalate. 2-Methylmaleate + H2O <=> D-erythro-3-Methylmalate (R03898, EC 4.2.1.35). Catalysed by 3-isopropylmalate/(R)-2-methylmalate dehydratase large subunit: leuC; 3-isopropylmalate/(R)-2-methylmalate dehydratase small subunit: K6T36_14850.
4) D-erythro-3-Methylmalate => 2-Oxobutanoate. 2-Oxobutanoate + CO2 + NADH + H+ <=> D-erythro-3-Methylmalate + NAD+ (R00994, EC 1.1.1.85). Catalysed by 3-isopropylmalate dehydrogenase: K6T36_14855.

## Further reactions
- L-Threonine => 2-Oxobutanoate. L-Threonine <=> 2-Oxobutanoate + Ammonia (R00996, EC 4.3.1.19). Catalysed by threonine dehydratase: ilvA (K6T36_08375), ilvA (K6T36_12005).
- L-Leucine <=> 4-Methyl-2-oxopentanoate. L-Leucine + 2-Oxoglutarate <=> 4-Methyl-2-oxopentanoate + L-Glutamate (R01090, EC 2.6.1.42). Catalysed by branched-chain amino acid aminotransferase: K6T36_10215, K6T36_13275.

## Modules complete in this genome
- Valine/isoleucine biosynthesis, pyruvate => valine / 2-oxobutanoate => isoleucine (M00019)
- Isoleucine biosynthesis, threonine => 2-oxobutanoate => isoleucine (M00570)
- Leucine biosynthesis, 2-oxoisovalerate => 2-oxoisocaproate (M00432)
